Removal of superoxide radicals

Organism: Oryza punctata
Source: Plant Reactome R-OPU-1119403

Inferred computationally, by protein orthology, from the curated rice pathway; names of forms and residue numbers follow that pathway's proteins.

Part of: Reactive oxygen species (ROS) homeostasis

Steps, following the curated links (steps without a link are placed after those that make their inputs):

1. Superoxide dismutase cytosol
Reaction: H+ + O2.- -> O2 + H2O2
Compartment: cytosol
Enzyme or catalyst: SOD/SODCC, superoxide dismutase copper chaperone activity
Where:
  O2.- = superoxide
  SOD/SODCC = any of OPUNC07G23940, OPUNC03G16770
Follows, from another pathway: RBOHs generate superoxide from oxygen in plasma membrane (in Generation of superoxide radicals)
Followed by: step 2

2. Catalase cytosol
Reaction: 2 H2O2 -> H2O + O2
Compartment: cytosol
Enzyme or catalyst: catalase cytosol
Where:
  catalase cytosol = any of OPUNC03G12700, OPUNC08G20870

3. Superoxide dismutase mt
Reaction: H+ + O2.- -> O2 + H2O2
Compartment: mitochondrial matrix
Enzyme or catalyst: OPUNC05G10090 [mitochondrion]
Follows, from another pathway: RBOHs generate superoxide from oxygen during respiration in the mitochondria (in Generation of superoxide radicals)

4. Superoxide dismutase plastid
Reaction: 2 H+ [plastid stroma] + O2.- [plastid stroma] -> H2O2 [plastid stroma] + O2 [plastid]
Enzyme or catalyst: SOD/SODCC [plastid], superoxide dismutase activity (EC 1.15.1.1)
Follows, from another pathway: RBOH generate superoxide from oxygen in plastid (in Generation of superoxide radicals)
Leads on, in another pathway, to: Removal of superoxide radicals

Members (8): OPUNC03G12700, OPUNC03G16770, OPUNC05G10090, OPUNC06G00990, OPUNC06G02600, OPUNC07G23940, OPUNC08G20870, OPUNC08G21670